Phosphotransferase system (PTS) - Cytobacillus dafuensis
KEGG pathway bda02060
Organism: Cytobacillus dafuensis (Prokaryotes > Bacteria > Bacilli > Cytobacillus)
Projected from a reference pathway through KEGG orthologs, so not all of it need apply to this organism.
Only part of this genome's gene assignments is listed here.
Class: Environmental Information Processing > Membrane transport

## Interactions and regulation (reference wiring, genes placed by orthology)
* N-Acetyl-D-glucosamine is linked to FSZ17_05885 [nagE] (relation type not given).
* FSZ17_05885 [nagE] is linked to N-Acetyl-D-glucosamine 6-phosphate (relation type not given).

## Genes
* FSZ17_05885: PTS glucose transporter subunit IIBC [K02804; EC 2.7.1.193]
* ptsP (FSZ17_05895): phosphoenolpyruvate-protein phosphotransferase (PTS system enzyme I) [K08483; EC 2.7.3.9]
